Isoleucine, leucine, valine biosynthesis in Christensenella minuta DSM 22607

Genome GCF_003628755.1 (Clostridia); 9 of 11 orthologous groups present.

- IlvB, Acetolactate synthase large subunit (COG0028; EC 2.2.1.6): B1H56_RS01005 (WP_187161458.1, 604 aa), B1H56_RS08540 (WP_066523192.1, 554 aa)
  2 pyruvate + H(+) = (2S)-2-acetolactate + CO2
- IlvH, Acetolactate synthase small subunit (COG0440; EC 2.2.1.6): B1H56_RS08535 (WP_066523207.1, 165 aa)
  2 pyruvate + H(+) = (2S)-2-acetolactate + CO2
- IlvC, Ketol-acid reductoisomerase (COG0059; EC 1.1.1.86): B1H56_RS08530 (WP_066523205.1, 329 aa)
  (1) (2R)-2,3-dihydroxy-3-methylbutanoate + NADP(+) = (2S)-2-acetolactate + NADPH + H(+). (2) (2R,3R)-2,3-dihydroxy-3-methylpentanoate + NADP(+) = (S)-2-ethyl-2-hydroxy-3-oxobutanoate + NADPH + H(+)
- IlvD, Dihydroxyacid dehydratase (COG0129; EC 4.2.1.9): B1H56_RS08525 (WP_066523190.1, 549 aa)
  (2R)-2,3-dihydroxy-3-methylbutanoate = 3-methyl-2-oxobutanoate + H2O
- LeuA, Isopropylmalate synthase (COG0119; EC 2.3.3.13): B1H56_RS08515 (WP_066523186.1, 525 aa), B1H56_RS08520 (WP_066523188.1, 501 aa), B1H56_RS14165 (WP_242862162.1, 480 aa)
  3-methyl-2-oxobutanoate + acetyl-CoA + H2O = (2S)-2-isopropylmalate + CoA + H(+)
- LeuC, 3-isopropylmalate dehydratase large subunit (COG0065; EC 4.2.1.33): B1H56_RS08510 (WP_066523203.1, 418 aa)
  (2R,3S)-3-isopropylmalate = (2S)-2-isopropylmalate
- LeuD, 3-isopropylmalate dehydratase small subunit (COG0066; EC 4.2.1.33): B1H56_RS08505 (WP_066523184.1, 163 aa)
  (2R,3S)-3-isopropylmalate = (2S)-2-isopropylmalate
- IlvE, Branched-chain amino acid aminotransferase (COG0115; EC 2.6.1.42): B1H56_RS00350 (WP_066523292.1, 354 aa)
  L-leucine + 2-oxoglutarate = 4-methyl-2-oxopentanoate + L-glutamate
- AspB, Alanine aminotransferase (COG0436; EC 2.6.1.2): B1H56_RS08100 (WP_066521688.1, 391 aa), B1H56_RS09430 (WP_066523224.1, 387 aa), B1H56_RS11840 (WP_066520746.1, 410 aa), B1H56_RS14160 (WP_066523040.1, 397 aa)
  L-alanine + 2-oxoglutarate = pyruvate + L-glutamate
Not found in this genome: IlvA (COG1171), TyrB (COG1448)
